Pyrroloquinoline quinone biosynthesis in Pseudomonas orientalis

Class: Cofactor biosynthesis. Proteins placed by automatic annotation (unreviewed entries).

Member: pyrroloquinoline-quinone synthase (EC 1.3.3.11). Genes: pqqC (SAMN04490197_3149, A0A1H2G1C9)
  6-(2-amino-2-carboxyethyl)-7,8-dioxo-1,2,3,4,7,8-hexahydroquinoline-2,4-dicarboxylate + 3 O2 = pyrroloquinoline quinone + 2 H2O2 + 2 H2O + H(+) [RHEA:10692]
Member: PqqA peptide cyclase (EC 1.21.98.4). Genes: pqqE (SAMN04490197_3151, A0A1H2G1D8)
  [PQQ precursor protein] + S-adenosyl-L-methionine = E-Y cross-linked-[PQQ precursor protein] + 5'-deoxyadenosine + L-methionine + H(+) [RHEA:56836]
Other members. Genes: pqqB (SAMN04490197_3148, A0A0R2ZXH4), SAMN04490197_3146 (A0A1H2G1B6), pqqD (SAMN04490197_3150, A0A1H2G1F6), pqqA (SAMN04490197_3147, A0A8B3XZ93)
